Fatty acid degradation - Lupinus angustifolius (narrow-leaved blue lupine)
KEGG pathway lang00071
Organism: Lupinus angustifolius (narrow-leaved blue lupine) (Eukaryotes > Plants > Eudicots > Pea family)
Projected from a reference pathway through KEGG orthologs, so not all of it need apply to this organism.
Class: Metabolism > Lipid metabolism

[beta-Oxidation (module M00087, complete in this genome)]
1. Palmitoyl-CoA => trans-Hexadec-2-enoyl-CoA. Palmitoyl-CoA + FAD <=> trans-Hexadec-2-enoyl-CoA + FADH2 (R01279, EC 1.3.3.6, 1.3.8.7). Catalysed by acyl-CoA oxidase: 109362443, 109349645, 109331529, 109359355, 109332987, 109348886, 109348887, 109352641, 109351850, 109349634; acyl-CoA dehydrogenase: 109334768, 109345206.
2. trans-Hexadec-2-enoyl-CoA <=> (S)-3-Hydroxyhexadecanoyl-CoA. (S)-3-Hydroxyhexadecanoyl-CoA <=> trans-Hexadec-2-enoyl-CoA + H2O (R04738, EC 4.2.1.17). Catalysed by enoyl-CoA hydratase: 109362205; enoyl-CoA hydratase/3-hydroxyacyl-CoA dehydrogenase: 109343445, 109358341, 109340259, 109330029.
3. (S)-3-Hydroxyhexadecanoyl-CoA <=> 3-Oxopalmitoyl-CoA. (S)-3-Hydroxyhexadecanoyl-CoA + NAD+ <=> 3-Oxopalmitoyl-CoA + NADH + H+ (R04737, EC 1.1.1.211, 1.1.1.35). Catalysed by enoyl-CoA hydratase/3-hydroxyacyl-CoA dehydrogenase: 109343445, 109358341, 109340259, 109330029.
4. 3-Oxopalmitoyl-CoA <=> Tetradecanoyl-CoA + Acetyl-CoA. Tetradecanoyl-CoA + Acetyl-CoA <=> CoA + 3-Oxopalmitoyl-CoA (R03991, EC 2.3.1.16). Catalysed by acetyl-CoA acyltransferase 1: 109336314, 109339747, 109362222, 109338708, 109351610.
5. Tetradecanoyl-CoA => trans-Tetradec-2-enoyl-CoA. Tetradecanoyl-CoA + FAD <=> trans-Tetradec-2-enoyl-CoA + FADH2 (R03990, EC 1.3.3.6, 1.3.8.7). Catalysed by acyl-CoA oxidase: 109362443, 109349645, 109331529, 109359355, 109332987, 109348886, 109348887, 109352641, 109351850, 109349634; acyl-CoA dehydrogenase: 109334768, 109345206.
6. trans-Tetradec-2-enoyl-CoA <=> (S)-3-Hydroxytetradecanoyl-CoA. (S)-3-Hydroxytetradecanoyl-CoA <=> trans-Tetradec-2-enoyl-CoA + H2O (R04740, EC 4.2.1.17). Catalysed by enoyl-CoA hydratase: 109362205; enoyl-CoA hydratase/3-hydroxyacyl-CoA dehydrogenase: 109343445, 109358341, 109340259, 109330029.
7. (S)-3-Hydroxytetradecanoyl-CoA <=> 3-Oxotetradecanoyl-CoA. (S)-3-Hydroxytetradecanoyl-CoA + NAD+ <=> 3-Oxotetradecanoyl-CoA + NADH (R04739, EC 1.1.1.211, 1.1.1.35). Catalysed by enoyl-CoA hydratase/3-hydroxyacyl-CoA dehydrogenase: 109343445, 109358341, 109340259, 109330029.
8. 3-Oxotetradecanoyl-CoA <=> Lauroyl-CoA + Acetyl-CoA. Lauroyl-CoA + Acetyl-CoA <=> CoA + 3-Oxotetradecanoyl-CoA (R03858, EC 2.3.1.16). Catalysed by acetyl-CoA acyltransferase 1: 109336314, 109339747, 109362222, 109338708, 109351610.
9. Lauroyl-CoA => 2-trans-Dodecenoyl-CoA. Lauroyl-CoA + FAD <=> 2-trans-Dodecenoyl-CoA + FADH2 (R03857, EC 1.3.3.6, 1.3.8.7). Catalysed by acyl-CoA oxidase: 109362443, 109349645, 109331529, 109359355, 109332987, 109348886, 109348887, 109352641, 109351850, 109349634; acyl-CoA dehydrogenase: 109334768, 109345206.
10. 2-trans-Dodecenoyl-CoA <=> (S)-3-Hydroxydodecanoyl-CoA. (S)-3-Hydroxydodecanoyl-CoA <=> 2-trans-Dodecenoyl-CoA + H2O (R04170, EC 4.2.1.17). Catalysed by enoyl-CoA hydratase: 109362205; enoyl-CoA hydratase/3-hydroxyacyl-CoA dehydrogenase: 109343445, 109358341, 109340259, 109330029.
11. (S)-3-Hydroxydodecanoyl-CoA <=> 3-Oxododecanoyl-CoA. (S)-3-Hydroxydodecanoyl-CoA + NAD+ <=> 3-Oxododecanoyl-CoA + NADH + H+ (R04741, EC 1.1.1.211, 1.1.1.35). Catalysed by enoyl-CoA hydratase/3-hydroxyacyl-CoA dehydrogenase: 109343445, 109358341, 109340259, 109330029.
12. 3-Oxododecanoyl-CoA <=> Decanoyl-CoA + Acetyl-CoA. Decanoyl-CoA + Acetyl-CoA <=> CoA + 3-Oxododecanoyl-CoA (R04742, EC 2.3.1.16). Catalysed by acetyl-CoA acyltransferase 1: 109336314, 109339747, 109362222, 109338708, 109351610.
13. Decanoyl-CoA => trans-Dec-2-enoyl-CoA. Decanoyl-CoA + FAD <=> trans-Dec-2-enoyl-CoA + FADH2 (R04754, EC 1.3.3.6, 1.3.8.7). Catalysed by acyl-CoA oxidase: 109362443, 109349645, 109331529, 109359355, 109332987, 109348886, 109348887, 109352641, 109351850, 109349634; acyl-CoA dehydrogenase: 109334768, 109345206.
14. trans-Dec-2-enoyl-CoA <=> (S)-Hydroxydecanoyl-CoA. (S)-Hydroxydecanoyl-CoA <=> trans-Dec-2-enoyl-CoA + H2O (R04744, EC 4.2.1.17). Catalysed by enoyl-CoA hydratase: 109362205; enoyl-CoA hydratase/3-hydroxyacyl-CoA dehydrogenase: 109343445, 109358341, 109340259, 109330029.
15. (S)-Hydroxydecanoyl-CoA <=> 3-Oxodecanoyl-CoA. (S)-Hydroxydecanoyl-CoA + NAD+ <=> 3-Oxodecanoyl-CoA + NADH + H+ (R04743, EC 1.1.1.211, 1.1.1.35). Catalysed by enoyl-CoA hydratase/3-hydroxyacyl-CoA dehydrogenase: 109343445, 109358341, 109340259, 109330029.
16. 3-Oxodecanoyl-CoA <=> Octanoyl-CoA + Acetyl-CoA. Octanoyl-CoA + Acetyl-CoA <=> CoA + 3-Oxodecanoyl-CoA (R03778, EC 2.3.1.16). Catalysed by acetyl-CoA acyltransferase 1: 109336314, 109339747, 109362222, 109338708, 109351610.
17. Octanoyl-CoA => trans-Oct-2-enoyl-CoA. Octanoyl-CoA + FAD <=> trans-Oct-2-enoyl-CoA + FADH2 (R03777, EC 1.3.3.6, 1.3.8.7). Catalysed by acyl-CoA oxidase: 109362443, 109349645, 109331529, 109359355, 109332987, 109348886, 109348887, 109352641, 109351850, 109349634; acyl-CoA dehydrogenase: 109334768, 109345206.
18. trans-Oct-2-enoyl-CoA <=> (S)-3-Hydroxyoctanoyl-CoA. (S)-3-Hydroxyoctanoyl-CoA <=> trans-Oct-2-enoyl-CoA + H2O (R04746, EC 4.2.1.17). Catalysed by enoyl-CoA hydratase: 109362205; enoyl-CoA hydratase/3-hydroxyacyl-CoA dehydrogenase: 109343445, 109358341, 109340259, 109330029.
19. (S)-3-Hydroxyoctanoyl-CoA <=> 3-Oxooctanoyl-CoA. (S)-3-Hydroxyoctanoyl-CoA + NAD+ <=> 3-Oxooctanoyl-CoA + NADH + H+ (R04745, EC 1.1.1.211, 1.1.1.35). Catalysed by enoyl-CoA hydratase/3-hydroxyacyl-CoA dehydrogenase: 109343445, 109358341, 109340259, 109330029.
20. 3-Oxooctanoyl-CoA <=> Hexanoyl-CoA + Acetyl-CoA. Hexanoyl-CoA + Acetyl-CoA <=> CoA + 3-Oxooctanoyl-CoA (R04747, EC 2.3.1.16). Catalysed by acetyl-CoA acyltransferase 1: 109336314, 109339747, 109362222, 109338708, 109351610.
21. Hexanoyl-CoA => trans-Hex-2-enoyl-CoA. Hexanoyl-CoA + FAD <=> trans-Hex-2-enoyl-CoA + FADH2 (R04751, EC 1.3.3.6, 1.3.8.7). Catalysed by acyl-CoA oxidase: 109362443, 109349645, 109331529, 109359355, 109332987, 109348886, 109348887, 109352641, 109351850, 109349634; acyl-CoA dehydrogenase: 109334768, 109345206.
22. trans-Hex-2-enoyl-CoA <=> (S)-Hydroxyhexanoyl-CoA. (S)-Hydroxyhexanoyl-CoA <=> trans-Hex-2-enoyl-CoA + H2O (R04749, EC 4.2.1.17). Catalysed by enoyl-CoA hydratase: 109362205; enoyl-CoA hydratase/3-hydroxyacyl-CoA dehydrogenase: 109343445, 109358341, 109340259, 109330029.
23. (S)-Hydroxyhexanoyl-CoA <=> 3-Oxohexanoyl-CoA. (S)-Hydroxyhexanoyl-CoA + NAD+ <=> 3-Oxohexanoyl-CoA + NADH + H+ (R04748, EC 1.1.1.211, 1.1.1.35). Catalysed by enoyl-CoA hydratase/3-hydroxyacyl-CoA dehydrogenase: 109343445, 109358341, 109340259, 109330029.
24. 3-Oxohexanoyl-CoA <=> Butanoyl-CoA + Acetyl-CoA. Acetyl-CoA + Butanoyl-CoA <=> CoA + 3-Oxohexanoyl-CoA (R01177, EC 2.3.1.16, 2.3.1.9). Catalysed by acetyl-CoA C-acetyltransferase: 109357176, 109341477; acetyl-CoA acyltransferase 1: 109336314, 109339747, 109362222, 109338708, 109351610.
25. Butanoyl-CoA => Crotonoyl-CoA. Butanoyl-CoA + FAD <=> FADH2 + Crotonoyl-CoA (R01175, EC 1.3.3.6, 1.3.8.7). Catalysed by acyl-CoA oxidase: 109362443, 109349645, 109331529, 109359355, 109332987, 109348886, 109348887, 109352641, 109351850, 109349634; acyl-CoA dehydrogenase: 109334768, 109345206.
26. Crotonoyl-CoA <=> (S)-3-Hydroxybutanoyl-CoA. (S)-3-Hydroxybutanoyl-CoA <=> Crotonoyl-CoA + H2O (R03026, EC 4.2.1.17). Catalysed by enoyl-CoA hydratase: 109362205; enoyl-CoA hydratase/3-hydroxyacyl-CoA dehydrogenase: 109343445, 109358341, 109340259, 109330029.
27. (S)-3-Hydroxybutanoyl-CoA <=> Acetoacetyl-CoA. (S)-3-Hydroxybutanoyl-CoA + NAD+ <=> Acetoacetyl-CoA + NADH + H+ (R01975, EC 1.1.1.35). Catalysed by enoyl-CoA hydratase/3-hydroxyacyl-CoA dehydrogenase: 109343445, 109358341, 109340259, 109330029.
28. Acetoacetyl-CoA <=> Acetyl-CoA. 2 Acetyl-CoA <=> CoA + Acetoacetyl-CoA (R00238, EC 2.3.1.16, 2.3.1.9). Catalysed by acetyl-CoA C-acetyltransferase: 109357176, 109341477; acetyl-CoA acyltransferase 1: 109336314, 109339747, 109362222, 109338708, 109351610.

[Further reactions]
Hexadecanoic acid <=> Palmitoyl-CoA. ATP + Hexadecanoic acid + CoA <=> AMP + Palmitoyl-CoA + Diphosphate (R01280, EC 6.2.1.3). Catalysed by long-chain-fatty-acid---CoA ligase: 109330598, 109331984, 109330727, 109360798, 109346263, 109360276, 109326449, 109348593, 109344306, 109354665, 109339621, 109331118, 109327069, 109325148.
cis,cis-3,6-Dodecadienoyl-CoA <=> trans,cis-Lauro-2,6-dienoyl-CoA (R04756, EC 5.3.3.8). Catalysed by Delta3-Delta2-enoyl-CoA isomerase: 109357301, 109329648, 109352415.
Primary alcohol <=> Aldehyde. Primary alcohol + NAD+ <=> Aldehyde + NADH + H+ (R00623, EC 1.1.1.1). Catalysed by alcohol dehydrogenase: 109343118, 109359120; S-(hydroxymethyl)glutathione dehydrogenase / alcohol dehydrogenase: 109356795, 109338291, 109360296, 109334552; alcohol dehydrogenase class-P: 109332641, 109344336, 109328454, 109328455, 109337819, 109337825, 109326489, 109326490, 109326491.
Aldehyde <=> Fatty acid. Aldehyde + NAD+ + H2O <=> Fatty acid + NADH + H+ (R00631, EC 1.2.1.3). Catalysed by aldehyde dehydrogenase (NAD+): 109327179, 109327180, 109333428, 109360260, 109332944, 109343374, 109350163, 109357703, 109337765, 109331610, 109351565, 109362731; aldehyde dehydrogenase family 7 member A1: 109326919.
Fatty acid => omega-Hydroxy fatty acid. Fatty acid + Oxygen + [Reduced NADPH---hemoprotein reductase] <=> omega-Hydroxy fatty acid + [Oxidized NADPH---hemoprotein reductase] + H2O (R01348, EC 1.14.14.80). Catalysed by long-chain fatty acid omega-monooxygenase: 109350278, 109356683; long-chain fatty acid omega-monooxygenase: 109359423.

[Compounds on the reference map, across all species]
CoA; Acetyl-CoA; Aldehyde; Butanoyl-CoA; Palmitoyl-CoA; Fatty acid; Primary alcohol; Acyl-carrier protein; Hexadecanoic acid; Acetoacetyl-CoA; Reduced rubredoxin; Oxidized rubredoxin; Glutarate; Hexadecanal; Glutaryl-CoA; Long-chain fatty acid; 1-Hexadecanol; Crotonoyl-CoA; (S)-3-Hydroxybutanoyl-CoA; Alkane; Lauroyl-CoA; Octanoyl-CoA; Tetradecanoyl-CoA; L-Palmitoylcarnitine; 2-trans-Dodecenoyl-CoA; omega-Hydroxy fatty acid; (R)-3-Hydroxybutanoyl-CoA; alpha-Hydroxy fatty acid; (S)-3-Hydroxyhexadecanoyl-CoA; 3-Oxopalmitoyl-CoA; (S)-3-Hydroxytetradecanoyl-CoA; 3-Oxotetradecanoyl-CoA; (S)-3-Hydroxydodecanoyl-CoA; 3-Oxododecanoyl-CoA; (S)-Hydroxydecanoyl-CoA; 3-Oxodecanoyl-CoA; (S)-3-Hydroxyoctanoyl-CoA; 3-Oxooctanoyl-CoA; (S)-Hydroxyhexanoyl-CoA; 3-Oxohexanoyl-CoA; Hexanoyl-CoA; trans-Hex-2-enoyl-CoA; trans-Hexadec-2-enoyl-CoA; trans-Tetradec-2-enoyl-CoA; Decanoyl-CoA; trans-Dec-2-enoyl-CoA; trans-Oct-2-enoyl-CoA; trans,cis-Lauro-2,6-dienoyl-CoA; cis,cis-3,6-Dodecadienoyl-CoA; Long-chain acyl-[acyl-carrier protein]

[Modules complete in this genome]
beta-Oxidation, acyl-CoA synthesis (M00086)
beta-Oxidation (M00087)

[Related pathways]
Citrate cycle (TCA cycle); Fatty acid biosynthesis; Fatty acid elongation; Glycerolipid metabolism; Glyoxylate and dicarboxylate metabolism; Butanoate metabolism
